Tetrahydrofolate biosynthesis in Alistipes shahii WAL 8301

Class: Cofactor biosynthesis. Proteins placed by automatic annotation (unreviewed entries).

Sub-pathway: 2-amino-4-hydroxy-6-hydroxymethyl-7,8-dihydropteridine diphosphate from 7,8-dihydroneopterin triphosphate
Step 3 of 4: dihydroneopterin aldolase (EC 4.1.2.25). Genes: AL1_22190 (D4INI6)
  7,8-dihydroneopterin = 6-hydroxymethyl-7,8-dihydropterin + glycolaldehyde [RHEA:10540]
